Organism: Daucus carota
Source: MapMan bin assignment (PLAZA 5.0)

Genes assigned to this bin (6):
DCAR_010827, DCAR_016431, DCAR_021599, DCAR_023778, DCAR_025794, DCAR_026199

MapMan bin: Protein homeostasis > ubiquitin-proteasome system > ubiquitin-fold protein conjugation > Cullin-based ubiquitylation complexes > CUL3-BTB E3 ubiquitin ligase complexes > BTB/POZ substrate adaptor activities > substate adaptor (BT)
Identifier: 19.2.2.8.2.2.4
Parent bin: Protein homeostasis > ubiquitin-proteasome system > ubiquitin-fold protein conjugation > Cullin-based ubiquitylation complexes > CUL3-BTB E3 ubiquitin ligase complexes > BTB/POZ substrate adaptor activities
